Pathway: Phagosome - Zygotorulaspora mrakii
KEGG pathway zmk04145
Organism: Zygotorulaspora mrakii (Eukaryotes > Fungi > Ascomycetes > Saccharomycetes)
Genes are placed on KEGG's reference pathway by orthology. The organism may not use every step.
Only part of this genome's gene assignments is listed here.
Class: Cellular Processes > Transport and catabolism

Interactions and regulation (reference wiring, genes placed by orthology):
* Key: -> activation, -| inhibition, => induced expression, =| repressed expression, --- binding, -+- dissociation, ..> indirect effect, -/- lost interaction, ... state change.
* HG535_0H01230 [RAB5B] --- HG535_0F04470 [PIK3C3]
* HG535_0G02910 [RAB7A] --- the complex of HG535_0C05790 [TUBA] + HG535_0D05900 [TUBB]
* HG535_0C05790 [TUBA] --- HG535_0D05900 [TUBB]

Genes:
* HG535_0F04470: uncharacterized protein [K00914; EC 2.7.1.137]
* HG535_0C04520: uncharacterized protein [K00921; EC 2.7.1.150]
* HG535_0C01340: uncharacterized protein [K01077; EC 3.1.3.1]
* HG535_0B05260: uncharacterized protein [K02144]
* HG535_0G01500: uncharacterized protein [K02145; EC 7.1.2.2]
* HG535_0E02680: uncharacterized protein [K02150]
* HG535_0A04340: uncharacterized protein [K02152]
* HG535_0B04210: uncharacterized protein [K02153]
* HG535_0C01080: uncharacterized protein [K02154]
* HG535_0A06610: uncharacterized protein [K02155]
* HG535_0B02810: uncharacterized protein [K07342]
* HG535_0C05790: uncharacterized protein [K07374]
* HG535_0D05900: uncharacterized protein [K07375]
* HG535_0H01230: uncharacterized protein [K07888]
* HG535_0G02910: uncharacterized protein [K07897; EC 3.6.5.2]
* HG535_0A02440: uncharacterized protein [K08333; EC 2.7.11.1]
* HG535_0A03800: uncharacterized protein [K08334]
* HG535_0G02040: uncharacterized protein [K08336]
* HG535_0E00850: uncharacterized protein [K08337]
* HG535_0A06030: uncharacterized protein [K08339]
* HG535_0H01590: uncharacterized protein [K08341]
* HG535_0D00410: uncharacterized protein [K08342; EC 3.4.22.-]
* HG535_0A06960: uncharacterized protein [K08343]
* HG535_0F05780: uncharacterized protein [K08492]
* HG535_0G02540: uncharacterized protein [K08517]
* HG535_0B04520: uncharacterized protein [K09481]
* HG535_0F01450: uncharacterized protein [K10956]
* HG535_0H01360: uncharacterized protein [K10956]
* HG535_0A06940: uncharacterized protein [K12182]
* HG535_0C00380: uncharacterized protein [K20131]
* HG535_0F01080: uncharacterized protein [K20179]
* HG535_0C01420: uncharacterized protein [K20180]
* HG535_0F04030: uncharacterized protein [K20181]
* HG535_0B06500: uncharacterized protein [K20182]
* HG535_0B06700: uncharacterized protein [K20183]
* HG535_0B02900: uncharacterized protein [K20184]
* HG535_0B03200: uncharacterized protein [K20195]
* HG535_0A01860: uncharacterized protein [K21156]
